Response to heavy metals

Organism: Beta vulgaris
Source: Plant Reactome R-BVU-9618278; GO: response to abiotic stimulus (GO:0009628)

Inferred computationally, by protein orthology, from the curated rice pathway; names of forms and residue numbers follow that pathway's proteins.

Part of: Responses to stimuli: abiotic stimuli and stresses
Contains the pathways:
- Arsenic uptake and detoxification
- Response to Aluminum stress

Participating genes (sub-pathways included) (19): LOC104882942, LOC104889985, LOC104890709, LOC104891425, LOC104893095, LOC104893096, LOC104893298, LOC104895181, LOC104895985, LOC104895986, LOC104897894, LOC104898695, LOC104898765, LOC104901176, LOC104903239, LOC104903241, LOC104903911, LOC104907920, LOC104907935